Organism: Rubripirellula lacrimiformis. Proteins placed by automatic annotation (unreviewed entries).

Sub-pathway: GMP from XMP (L-Gln route)
Step 1 of 1: GMP synthase (glutamine-hydrolyzing) (EC 6.3.5.2). Genes: guaA (K227x_17450, A0A517N898)
  XMP + L-glutamine + ATP + H2O = GMP + L-glutamate + AMP + diphosphate + 2 H(+) [RHEA:11680]

Pathway: GMP biosynthesis (purine metabolism) in Rubripirellula lacrimiformis.
